Subunit: PHF12
Organism: Homo sapiens

Predicted complexes listed under this subunit:
1. MIDEAS, PWWP2A, TRERF1, PHF12, DNTTIP1 [hu.MAP3]
2. SIN3B, KDM5A, EMSY, GATAD1, PHF12 [hu.MAP, hu.MAP2]
3. MIDEAS, PWWP2A, TRERF1, PHF12, DNTTIP1, RERE [hu.MAP3]